# Viral life cycle - HIV-1 - Pectobacterium peruviense
KEGG pathway ppeu03250
Organism: Pectobacterium peruviense (Prokaryotes > Bacteria > Enterobacteria > Pectobacterium)
Derived from the reference map by orthology, which does not show that the pathway is active here.
Class: Genetic Information Processing > Information processing in viruses

Genes
- ppiA (DUT67_02085): (GenBank) peptidylprolyl isomerase A [K03767; EC 5.2.1.8]
